AGORA2 Dielma fastidiosa JC13: Alanine and aspartate metabolism
Organism: Dielma fastidiosa JC13
7 reactions and 16 genes.

1. Alanine dehydrogenase (EC 1.4.1.1) (ALAD_R)
   L-alanine + H2O + NAD+ <-> H+ + NADH + Ammonium + Pyruvate  (cytosol)
   Genes: DAHG_RS09800
   MetaNetX MNXR81648

2. Alanine Racemase (ALAR), EC 5.1.1.1
   L-alanine <-> D-alanine  (cytosol)
   Genes: DAHG_RS11690 or DAHG_RS07260 or DAHG_RS16595
   Rhea 20252; KEGG R00401; MetaNetX MNXR95693

3. D-alanine--D-alanine ligase (EC 6.3.2.4) (ALAALA)
   2 D-alanine + ATP -> ADP + D-Alanyl-D-alanine + H+ + phosphate  (cytosol)
   MetaNetX MNXR614

4. Asparagine Synthase (Glutamine-Hydrolysing) (ASNS1), EC 6.3.5.4
   L-aspartate + ATP + L-glutamine + H2O -> AMP + L-asparagine + L-glutamate + H+ + Diphosphate  (cytosol)
   Genes: DAHG_RS01650 or DAHG_RS15360
   Rhea 12231; KEGG R00578; MetaNetX MNXR96059

5. Aspartate Transaminase (ASPTA), EC 2.6.1.1
   2-Oxoglutarate + L-aspartate <-> L-glutamate + Oxaloacetate  (cytosol)
   Genes: DAHG_RS02220 or DAHG_RS01070 or DAHG_RS00710 or DAHG_RS15370 or DAHG_RS15910 or DAHG_RS12600 or DAHG_RS12965 or DAHG_RS08075
   Rhea 21827; KEGG R00355; MetaNetX MNXR96079

6. asparagine synthetase (ASNS2), EC 6.3.1.1
   L-aspartate + ATP + Ammonium -> AMP + L-asparagine + H+ + Diphosphate  (cytosol)
   Genes: DAHG_RS10175
   MetaNetX MNXR81756

7. L-aspartase (ASPT), EC 4.3.1.1
   L-aspartate -> Fumarate + Ammonium  (cytosol)
   Genes: DAHG_RS12550
   Rhea 16604; KEGG R00490; MetaNetX MNXR96099

Genes: DAHG_RS09800, DAHG_RS11690, DAHG_RS07260, DAHG_RS16595, DAHG_RS01650, DAHG_RS15360, DAHG_RS10175, DAHG_RS12550, DAHG_RS02220, DAHG_RS01070, DAHG_RS00710, DAHG_RS15370, DAHG_RS15910, DAHG_RS12600, DAHG_RS12965, DAHG_RS08075